MapMan bin: Nucleotide metabolism > pyrimidines > phosphotransfers
Species: Marchantia polymorpha
Database: MapMan bin assignment (PLAZA 5.0)
Identifier: 6.2.3
Parent bin: Nucleotide metabolism > pyrimidines
Child terms with annotated genes: Nucleotide metabolism > pyrimidines > phosphotransfers > uridylate kinase (3); Nucleotide metabolism > pyrimidines > phosphotransfers > plastidial UMP kinase (PUMPKIN) (1)

Nucleotide metabolism > pyrimidines > phosphotransfers > uridylate kinase (3):
- Mapoly0015s0148
- Mapoly0021s0126
- Mapoly0153s0020

Nucleotide metabolism > pyrimidines > phosphotransfers > plastidial UMP kinase (PUMPKIN) (1):
Mapoly0056s0074
